Organism: Candidatus Hydrogenisulfobacillus filiaventi. Proteins placed by automatic annotation (unreviewed entries).

Sub-pathway: 2-hydroxy-3-oxobutyl phosphate from D-ribulose 5-phosphate
Step 1 of 1: 3,4-dihydroxy-2-butanone-4-phosphate synthase (EC 4.1.99.12); GTP cyclohydrolase II (EC 3.5.4.25). Genes: ribBA (R50_2521, A0A6F8ZK03)
  D-ribulose 5-phosphate = (2S)-2-hydroxy-3-oxobutyl phosphate + formate + H(+) [RHEA:18457]
  GTP + 4 H2O = 2,5-diamino-6-hydroxy-4-(5-phosphoribosylamino)-pyrimidine + formate + 2 phosphate + 3 H(+) [RHEA:23704]

Sub-pathway: 5-amino-6-(D-ribitylamino)uracil from GTP
Step 2 of 4: diaminohydroxyphosphoribosylaminopyrimidine deaminase (EC 3.5.4.26); 5-amino-6-(5-phosphoribosylamino)uracil reductase (EC 1.1.1.193). Genes: ribDG (R50_2519, A0A6F8ZJF4)
  2,5-diamino-6-hydroxy-4-(5-phosphoribosylamino)-pyrimidine + H2O + H(+) = 5-amino-6-(5-phospho-D-ribosylamino)uracil + NH4(+) [RHEA:21868]
  5-amino-6-(5-phospho-D-ribitylamino)uracil + NADP(+) = 5-amino-6-(5-phospho-D-ribosylamino)uracil + NADPH + H(+) [RHEA:17845]

Sub-pathway: riboflavin from 2-hydroxy-3-oxobutyl phosphate and 5-amino-6-(D-ribitylamino)uracil
Step 1 of 2: 6,7-dimethyl-8-ribityllumazine synthase (EC 2.5.1.78). Genes: ribH (R50_2522, A0A6F8ZJ99)
  (2S)-2-hydroxy-3-oxobutyl phosphate + 5-amino-6-(D-ribitylamino)uracil = 6,7-dimethyl-8-(1-D-ribityl)lumazine + phosphate + 2 H2O + H(+) [RHEA:26152]

Pathway: riboflavin biosynthesis (cofactor biosynthesis) in Candidatus Hydrogenisulfobacillus filiaventi.
